Gluconeogenesis in Andreprevotia lacus DSM 23236

Class: Carbohydrate biosynthesis. Proteins placed by automatic annotation (unreviewed entries).

Member: pyruvate, water dikinase (EC 2.7.9.2). Genes: SAMN02745857_01302 (A0A1W1XDM3)
  pyruvate + ATP + H2O = phosphoenolpyruvate + AMP + phosphate + 2 H(+) [RHEA:11364]
Member: glucose-6-phosphate isomerase (EC 5.3.1.9). Genes: pgi (SAMN02745857_03553, A0A1W1XYN5)
  alpha-D-glucose 6-phosphate = beta-D-fructose 6-phosphate [RHEA:11816]
Member: triose-phosphate isomerase (EC 5.3.1.1). Genes: tpiA (SAMN02745857_00336, A0A1W1WZG2)
  D-glyceraldehyde 3-phosphate = dihydroxyacetone phosphate [RHEA:18585]
